One subsystem of Alloclostridium_intestinigallinarum_corn_gapFilled_adapted (ParkinsonLab/Chicken_microbiome), a genome-scale metabolic model of Candidatus Alloclostridium intestinigallinarum: 5 reactions and 1 gene.

1. alpha-D-Glucose 1-phosphate 1,6-phosphomutase, EC 5.4.2.2, 2.7.5.1
   Glucose-1-phosphate <-> D-glucose-6-phosphate  (cytosol)
   Genes: k141_70_1283_2851
   KEGG R08639; MetaNetX MNXR102548

2. D-Ribose 1,5-phosphomutase, EC 5.4.2.2, 2.7.5.1
   Ribose 1-phosphate <-> ribose-5-phosphate  (cytosol)
   Genes: k141_70_1283_2851
   MetaNetX MNXR106810

3. alpha-D-Hexose 1-phosphate 1,6-phosphomutase, EC 5.4.2.2, 2.7.5.1
   alpha-D-Hexose 1-phosphate <-> alpha-D-Hexose 6-phosphate  (cytosol)
   Genes: k141_70_1283_2851
   KEGG R03319; MetaNetX MNXR108091

4. alpha-D-glucose 1,6-phosphomutase, EC 5.4.2.2, 2.7.5.1
   Glucose-1-phosphate <-> beta-D-Glucose 6-phosphate  (cytosol)
   Genes: k141_70_1283_2851

5. D-Ribose 1,5-phosphomutase, EC 5.4.2.2, 2.7.5.1
   Ribose 1-phosphate <-> alpha-D-Ribose 5-phosphate  (cytosol)
   Genes: k141_70_1283_2851

Subsystem: streptomycin biosynthesis